Organism: Alkalispirillum mobile. Proteins placed by automatic annotation (unreviewed entries).

Sub-pathway: pyridoxine 5'-phosphate from D-erythrose 4-phosphate
Step 3 of 5: phosphoserine transaminase (EC 2.6.1.52). Genes: serC (DFR31_1805, A0A498BXZ1)
  4-(phosphooxy)-L-threonine + 2-oxoglutarate = (R)-3-hydroxy-2-oxo-4-phosphooxybutanoate + L-glutamate [RHEA:16573]
  O-phospho-L-serine + 2-oxoglutarate = 3-phosphooxypyruvate + L-glutamate [RHEA:14329]
Step 4 of 5: 4-hydroxythreonine-4-phosphate dehydrogenase (EC 1.1.1.262). Genes: pdxA (DFR31_1493, A0A498CE03)
  4-(phosphooxy)-L-threonine + NAD(+) = 3-amino-2-oxopropyl phosphate + CO2 + NADH [RHEA:32275]
Step 5 of 5: pyridoxine 5'-phosphate synthase (EC 2.6.99.2). Genes: pdxJ (DFR31_0209, A0A498C854)
  3-amino-2-oxopropyl phosphate + 1-deoxy-D-xylulose 5-phosphate = pyridoxine 5'-phosphate + phosphate + 2 H2O + H(+) [RHEA:15265]

Pathway: pyridoxine 5'-phosphate biosynthesis (cofactor biosynthesis) in Alkalispirillum mobile.
